Endocrine resistance - Piliocolobus tephrosceles (Ugandan red Colobus)
KEGG pathway pteh01522
Organism: Piliocolobus tephrosceles (Ugandan red Colobus) (Eukaryotes > Animals > Mammals > Primates)
Projected from a reference pathway through KEGG orthologs, so not all of it need apply to this organism.
Class: Human Diseases > Drug resistance: antineoplastic

Interactions and regulation (reference wiring, genes placed by orthology)
Endoxifen inhibits ESR1/ESR2.
Fulvestrant (JAN/USP/INN) inhibits ESR1/ESR2.
Estradiol-17beta has lost its interaction with ESR1/ESR2.
ESR1/ESR2 binds NCOA3 group (NCOA3, MED1, CARM1, 111543248 [CARM1]).
Estradiol-17beta activates GPER1.
GPER1 activates GNAS/111555638 [GNAS].
GNAS/111555638 [GNAS] activates SRC and ADCY2 group (ADCY2, ADCY3, ADCY4, ADCY5, ADCY6, ADCY7, ADCY8, ADCY9).
SRC activates MMP2/MMP9.
MMP2/MMP9 activates 111528287 [HBEGF]/113224858 [HBEGF].
111528287 [HBEGF]/113224858 [HBEGF] activates 111528287 [HBEGF]/113224858 [HBEGF].
111528287 [HBEGF]/113224858 [HBEGF] activates EGFR.
EGFR activates SHC1 group (SHC1, SHC2, SHC3, SHC4) and PIK3CA group (PIK3CA, PIK3CB, PIK3CD, PIK3R1, PIK3R3, PIK3R2).
SHC1 group activates GRB2.
GRB2 activates SOS1/SOS2.
SOS1/SOS2 activates KRAS/NRAS.
KRAS/NRAS activates ARAF/BRAF/RAF1.
ARAF/BRAF/RAF1 activates MAP2K1/MAP2K2 by phosphorylation.
MAP2K1/MAP2K2 activates MAPK3/MAPK1 by phosphorylation.
MAPK3/MAPK1 activates JUN and FOS by phosphorylation.
PIK3CA group indirectly activates AKT1/AKT3/AKT2.
AKT1/AKT3/AKT2 indirectly activates MTOR.
MTOR activates RPS6KB2.
RPS6KB2 activates NCOA3 group, ESR1/ESR2 and FOS/JUN/111541933 [SP1] by phosphorylation.
NCOA3 group binds FOS/JUN/111541933 [SP1].
ADCY2 group activates 3',5'-Cyclic AMP.
3',5'-Cyclic AMP activates PRKACA/PRKACB/PRKACG.
PRKACA/PRKACB/PRKACG inhibits ARAF/BRAF/RAF1 by phosphorylation.
PRKACA/PRKACB/PRKACG activates ESR1/ESR2, NCOA3 group, FOS/JUN/111541933 [SP1] and RPS6KB2 by phosphorylation.
ESR1/ESR2 binds NCOR1.
IGF1 activates IGF1R.
IGF1R activates SHC1 group and PIK3CA group.
GPER1 binds PTK2 and SRC.
PTK2 binds SRC.
PTK2 activates PIK3CA group.
Tamoxifen (INN) activates GPER1.
ERBB2 activates SHC1 group and PIK3CA group.
NCOA3 group binds SRC.
SRC activates ESR1/ESR2, NCOA3 group and FOS/JUN/111541933 [SP1] by phosphorylation.
MAPK12 group (MAPK12, MAPK14, MAPK13, MAPK11) activates ESR1/ESR2, NCOA3 group and FOS/JUN/111541933 [SP1] by phosphorylation.
JAG1/JAG2 activates NOTCH1 group (NOTCH1, NOTCH2, NOTCH3, NOTCH4).
BCL2 inhibits BAX, BAD and BIK.
MAPK10/MAPK9/MAPK8 activates ESR1/ESR2, NCOA3 group and FOS/JUN/111541933 [SP1] by phosphorylation.
MDM2 inhibits TP53.
TP53 activates CDKN2C, CDKN1A and CDKN1B.
CDKN1A inhibits CDK4.
CDK4 inhibits RB1.
RB1 inhibits E2F1/E2F2/E2F3.
CDKN1B inhibits CDK4.
CDKN2C inhibits CDK4.
CCND1 activates CDK4.
DLL1/DLL4/DLL3 activates NOTCH1 group.

Genes
PIK3CA (111521403): phosphatidylinositol 4,5-bisphosphate 3-kinase catalytic subunit alpha isoform [K00922; EC 2.7.1.153]
PIK3CB (111523340): phosphatidylinositol 4,5-bisphosphate 3-kinase catalytic subunit beta isoform [K00922; EC 2.7.1.153]
PIK3CD (111544647): phosphatidylinositol 4,5-bisphosphate 3-kinase catalytic subunit delta isoform isoform X1 [K00922; EC 2.7.1.153]
MMP2 (111541252): 72 kDa type IV collagenase isoform X1 [K01398; EC 3.4.24.24]
MMP9 (111530012): matrix metalloproteinase-9 [K01403; EC 3.4.24.35]
CDK4 (111541790): cyclin-dependent kinase 4 [K02089; EC 2.7.11.22]
BAD (111522294): bcl2-associated agonist of cell death [K02158]
BAX (111520083): apoptosis regulator BAX isoform X1 [K02159]
BCL2 (111528437): apoptosis regulator Bcl-2 isoform X1 [K02161]
NOTCH1 (111553050): neurogenic locus notch homolog protein 1 [K02599]
PIK3R1 (111539891): phosphatidylinositol 3-kinase regulatory subunit alpha isoform X1 [K02649]
PIK3R3 (111548774): phosphatidylinositol 3-kinase regulatory subunit gamma [K02649]
PIK3R2 (111554247): phosphatidylinositol 3-kinase regulatory subunit beta [K02649]
SOS1 (111545353): son of sevenless homolog 1 isoform X1 [K03099]
SOS2 (111549528): son of sevenless homolog 2 isoform X1 [K03099]
GPER1 (111523694): G-protein coupled estrogen receptor 1 [K04246]
PRKACA (111523821): LOW QUALITY PROTEIN: cAMP-dependent protein kinase catalytic subunit alpha [K04345; EC 2.7.11.11]
PRKACB (111540404): cAMP-dependent protein kinase catalytic subunit beta isoform X1 [K04345; EC 2.7.11.11]
PRKACG (111543418): cAMP-dependent protein kinase catalytic subunit gamma isoform X1 [K04345; EC 2.7.11.11]
EGFR (111555709): epidermal growth factor receptor isoform X1 [K04361; EC 2.7.10.1]
GRB2 (111542428): growth factor receptor-bound protein 2 [K04364]
BRAF (111521522): serine/threonine-protein kinase B-raf isoform X1 [K04365; EC 2.7.11.1]
RAF1 (111546904): RAF proto-oncogene serine/threonine-protein kinase isoform X1 [K04366; EC 2.7.11.1]
MAP2K1 (111548354): dual specificity mitogen-activated protein kinase kinase 1 [K04368; EC 2.7.12.2]
MAP2K2 (111521954): dual specificity mitogen-activated protein kinase kinase 2 [K04369; EC 2.7.12.2]
MAPK3 (111525729): mitogen-activated protein kinase 3 isoform X1 [K04371; EC 2.7.11.24]
MAPK1 (111530673): mitogen-activated protein kinase 1 [K04371; EC 2.7.11.24]
FOS (111521118): proto-oncogene c-Fos [K04379]
MAPK10 (111530867): mitogen-activated protein kinase 10 isoform X1 [K04440; EC 2.7.11.24]
MAPK9 (111535725): mitogen-activated protein kinase 9 isoform X1 [K04440; EC 2.7.11.24]
MAPK8 (111554538): mitogen-activated protein kinase 8 isoform X1 [K04440; EC 2.7.11.24]
MAPK12 (111532954): mitogen-activated protein kinase 12 [K04441; EC 2.7.11.24]
MAPK14 (111542972): mitogen-activated protein kinase 14 isoform X1 [K04441; EC 2.7.11.24]
MAPK13 (111542973): mitogen-activated protein kinase 13 isoform X1 [K04441; EC 2.7.11.24]
MAPK11 (111549140): mitogen-activated protein kinase 11 isoform X1 [K04441; EC 2.7.11.24]
JUN (111523160): transcription factor AP-1 [K04448]
TP53 (111527100): cellular tumor antigen p53 isoform X1 [K04451]
AKT1 (111538340): RAC-alpha serine/threonine-protein kinase [K04456; EC 2.7.11.1]
AKT3 (111545216): RAC-gamma serine/threonine-protein kinase isoform X1 [K04456; EC 2.7.11.1]
AKT2 (111554120): RAC-beta serine/threonine-protein kinase isoform X1 [K04456; EC 2.7.11.1]
CCND1 (111522272): G1/S-specific cyclin-D1 [K04503]
GNAS (111555637): guanine nucleotide-binding protein G(s) subunit alpha isoform X6 [K04632]
111555638: neuroendocrine secretory protein 55 [K04632]
NCOR1 (111526448): nuclear receptor corepressor 1 isoform X1 [K04650]
111541933: transcription factor Sp1 isoform X1 [K04684]
RPS6KB2 (111522215): ribosomal protein S6 kinase beta-2 isoform X2 [K04688; EC 2.7.11.1]
ERBB2 (111537465): receptor tyrosine-protein kinase erbB-2 [K05083; EC 2.7.10.1]
IGF1R (111548389): insulin-like growth factor 1 receptor isoform X1 [K05087; EC 2.7.10.1]
IGF1 (111523785): insulin-like growth factor I isoform X1 [K05459]
ABCB11 (111524523): bile salt export pump [K05664]
SRC (111553268): proto-oncogene tyrosine-protein kinase Src [K05704; EC 2.7.10.2]
PTK2 (111553372): focal adhesion kinase 1 isoform X1 [K05725; EC 2.7.10.2]
CARM1 (111527759): histone-arginine methyltransferase CARM1 [K05931; EC 2.1.1.319]
111543248: LOW QUALITY PROTEIN: histone-arginine methyltransferase CARM1-like [K05931; EC 2.1.1.319]
DLL1 (111530894): delta-like protein 1 [K06051]
DLL4 (111531152): delta-like protein 4 [K06051]
DLL3 (111554052): delta-like protein 3 isoform X1 [K06051]
JAG1 (111546443): protein jagged-1 [K06052]
SHC1 (111543732): LOW QUALITY PROTEIN: SHC-transforming protein 1 [K06279]
RB1 (111523077): retinoblastoma-associated protein [K06618]
E2F3 (111541114): transcription factor E2F3 isoform X1 [K06620]
CDKN2C (111524037): cyclin-dependent kinase 4 inhibitor C [K06622]
CDKN1B (111552085): cyclin-dependent kinase inhibitor 1B isoform X1 [K06624]
CDKN1A (111542983): cyclin-dependent kinase inhibitor 1 [K06625]
MDM2 (111528609): E3 ubiquitin-protein ligase Mdm2 isoform X1 [K06643; EC 2.3.2.27]
MTOR (111526309): serine/threonine-protein kinase mTOR isoform X1 [K07203; EC 2.7.11.1]
KRAS (111540622): GTPase KRas isoform X1 [K07827]
NRAS (111549619): GTPase NRas [K07828]
ADCY2 (111546755): adenylate cyclase type 2 [K08042; EC 4.6.1.1]
ADCY3 (111554419): adenylate cyclase type 3 isoform X1 [K08043; EC 4.6.1.1]
ADCY4 (111552878): adenylate cyclase type 4 isoform X1 [K08044; EC 4.6.1.1]
ADCY5 (111544335): adenylate cyclase type 5 [K08045; EC 4.6.1.1]
ADCY6 (111542054): adenylate cyclase type 6 isoform X1 [K08046; EC 4.6.1.1]
ADCY7 (111541238): adenylate cyclase type 7 isoform X1 [K08047; EC 4.6.1.1]
ADCY8 (111549769): adenylate cyclase type 8 isoform X1 [K08048; EC 4.6.1.1]
ADCY9 (111551667): adenylate cyclase type 9 isoform X1 [K08049; EC 4.6.1.1]
111528287: proheparin-binding EGF-like growth factor [K08523]
113224858: proheparin-binding EGF-like growth factor [K08523]
ESR1 (111538618): estrogen receptor isoform X1 [K08550]
ESR2 (111555782): estrogen receptor beta isoform X1 [K08551]
ARAF (111536410): serine/threonine-protein kinase A-Raf isoform X1 [K08845; EC 2.7.11.1]
E2F2 (111547703): transcription factor E2F2 isoform X1 [K09389]
NCOA3 (111526663): nuclear receptor coactivator 3 isoform X1 [K11256; EC 2.3.1.48]
MED1 (111537475): mediator of RNA polymerase II transcription subunit 1 [K15144]
SHC2 (111528883): SHC-transforming protein 2 [K17447]
SHC3 (111527961): SHC-transforming protein 3 isoform X1 [K17448]
SHC4 (111552722): SHC-transforming protein 4 [K17449]
E2F1 (111548151): transcription factor E2F1 [K17454]
111548933: cytochrome P450 2D17-like [K17712; EC 1.14.14.1]
CYP2D6 (111548934): cytochrome P450 2D17 [K17712; EC 1.14.14.1]
BIK (111549093): Bcl-2-interacting killer [K18452]
NOTCH2 (111549613): neurogenic locus notch homolog protein 2 isoform X1 [K20994]
NOTCH3 (111554232): neurogenic locus notch homolog protein 3 [K20995]
NOTCH4 (111528955): neurogenic locus notch homolog protein 4 [K20996]
JAG2 (111538347): protein jagged-2 [K21635]
